# Naphthalene degradation - Methylocella tundrae
KEGG pathway mtun00626
Organism: Methylocella tundrae (Prokaryotes > Bacteria > Alphaproteobacteria > Methylocella)
Projected from a reference pathway through KEGG orthologs, so not all of it need apply to this organism.
Class: Metabolism > Xenobiotics biodegradation and metabolism

[Reactions]
  1-Hydroxymethylnaphthalene => 1-Naphthaldehyde. 1-Hydroxymethylnaphthalene + NAD+ <=> 1-Naphthaldehyde + NADH + H+ (R06917, EC 1.1.1.1). Catalysed by alcohol dehydrogenase, propanol-preferring: adhA (MTUNDRAET4_2776).
  (2-Naphthyl)methanol => 2-Naphthaldehyde. (2-Naphthyl)methanol + NAD+ <=> 2-Naphthaldehyde + NADH + H+ (R06927, EC 1.1.1.1). Catalysed by alcohol dehydrogenase, propanol-preferring: adhA.
